# Two-component system - Cedecea lapagei
KEGG pathway clap02020
Organism: Cedecea lapagei (Prokaryotes > Bacteria > Enterobacteria > Cedecea)
Derived from the reference map by orthology, which does not show that the pathway is active here.
Class: Environmental Information Processing > Signal transduction

Interactions and regulation (reference wiring, genes placed by orthology)
* Key: -> activation, -| inhibition, => induced expression, =| repressed expression, --- binding, -+- dissociation, ..> indirect effect, -/- lost interaction, ... state change.
* Orthophosphate is linked to phoR (relation type not given)
* phoR -> phoB (phosphorylation)
* phoB => phoA
* Magnesium cation is linked to phoQ (relation type not given)
* phoQ -> phoP (phosphorylation)
* phoP => phoC_2/phoC_3
* Polymyxin B is linked to phoQ (relation type not given)
* Potassium cation is linked to envZ (relation type not given)
* envZ -> ompR_1 (phosphorylation)
* ompR_1 => ompC; ompF
* rstB -> rstA (phosphorylation)
* cpxA_2 -> walR (phosphorylation)
* walR => degP_1/degP_2; mzrA
* mzrA -> envZ
* Fe3+ is linked to basS (relation type not given)
* basS -> basR_1 (phosphorylation)
* basR_1 => arnB_3
* Copper is linked to cusS (relation type not given)
* cusS -> cusR (phosphorylation)
* cusR => NCTC11466_03322 [cusC]; cusF; cusB; cusA
* baeS -> baeR (phosphorylation)
* baeR => mdtD; acrB_2
* baeR =| bepD; mdtC_2; mdtC_1
* L-Noradrenaline/L-Adrenaline -> qseC
* qseC -> basR_2 (phosphorylation)
* basR_2 => fliC1; fliA; motA; flhD; flhC
* Potassium cation -> kdpD
* kdpD -> kdpE (phosphorylation)
* kdpE => kdpB
* L-Noradrenaline/L-Adrenaline is linked to qseC (relation type not given)

Genes
* phoR (NCTC11466_03559): Phosphate regulon sensor protein phoR [K07636; EC 2.7.13.3]
* phoB (NCTC11466_03560): Phosphate regulon transcriptional regulatory protein phoB [K07657]
* phoA (NCTC11466_03573): Alkaline phosphatase precursor [K01077; EC 3.1.3.1]
* pstS (NCTC11466_04641): Phosphate-binding protein pstS precursor [K02040]
* phoQ (NCTC11466_02756): Virulence sensor histidine kinase PhoQ [K07637; EC 2.7.13.3]
* phoP (NCTC11466_02755): Transcriptional regulatory protein phoP [K07660]
* phoC_2 (NCTC11466_01597): Major phosphate-irrepressible acid phosphatase precursor [K09474; EC 3.1.3.2]
* phoC_3 (NCTC11466_02681): Major phosphate-irrepressible acid phosphatase precursor [K09474; EC 3.1.3.2]
* envZ (NCTC11466_00160): Osmolarity sensor protein EnvZ [K07638; EC 2.7.13.3]
* ompR_1 (NCTC11466_00159): Transcriptional regulatory protein OmpR [K07659]
* ompC (NCTC11466_01356): Porin ompk36 [K09475]
* ompF (NCTC11466_03011): Porin OmpF [K09476]
* cpxA_2 (NCTC11466_04513): Sensor protein CpxA [K07640; EC 2.7.13.3]
* walR (NCTC11466_04512): Transcriptional regulatory protein walR [K07662]
* mzrA (NCTC11466_04042): Modulator protein MzrA [K25864]
* rstB (NCTC11466_02535): Sensor protein RstB [K07639; EC 2.7.13.3]
* rstA (NCTC11466_02532): Transcriptional regulatory protein RstA [K07661]
* degP_1 (NCTC11466_03765): Periplasmic serine endoprotease DegP precursor [K04771; EC 3.4.21.107]
* degP_2 (NCTC11466_03766): Periplasmic serine endoprotease DegP precursor [K04771; EC 3.4.21.107]
* baeS (NCTC11466_01473): Signal transduction histidine-protein kinase BaeS [K07642; EC 2.7.13.3]
* baeR (NCTC11466_01472): Transcriptional regulatory protein BaeR [K07664]
* bepD (NCTC11466_01477): Efflux pump periplasmic linker BepD precursor [K07799]
* mdtC_2 (NCTC11466_01476): Multidrug transporter MdtC [K07788]
* mdtC_1 (NCTC11466_01475): Multidrug transporter MdtC [K07789]
* mdtD (NCTC11466_01474): Putative multidrug resistance protein MdtD [K18326]
* acrB_2 (NCTC11466_01147): Acriflavine resistance protein [K18324]
* basS (NCTC11466_00351): Sensor protein BasS [K07643; EC 2.7.13.3]
* basR_1 (NCTC11466_00352): Transcriptional regulatory protein BasR [K07771]
* arnB_3 (NCTC11466_02468): UDP-4-amino-4-deoxy-L-arabinose--oxoglutarate aminotransferase [K07806; EC 2.6.1.87]
* cusS (NCTC11466_02259): Sensor kinase CusS [K07644; EC 2.7.13.3]
* cusR (NCTC11466_02260): Transcriptional regulatory protein CusR [K07665]
* NCTC11466_03322: type I secretion outer membrane protein, TolC family [K07796]
* cusF (NCTC11466_03323): Cation efflux system protein CusF precursor [K07810]
* cusB (NCTC11466_03321): Cation efflux system protein CusB precursor [K07798]
* cusA (NCTC11466_03320): Cation efflux system protein CusA [K07787]
* qseC (NCTC11466_00527): Sensor protein qseC [K07645; EC 2.7.13.3]
* basR_2 (NCTC11466_00528): Transcriptional regulatory protein BasR [K07666]
* flhD (NCTC11466_01715): Flagellar transcriptional regulator FlhD [K02403]
* flhC (NCTC11466_01716): Flagellar transcriptional regulator FlhC [K02402]
* fliC1 (NCTC11466_01678): Flagellin 1 [K02406]
* fliA (NCTC11466_01684): Sigma-F factor [K02405]
* motA (NCTC11466_01717): Chemotaxis protein MotA [K02556]
* kdpD (NCTC11466_03264): Sensor protein KdpD [K07646; EC 2.7.13.3]
* kdpE (NCTC11466_03265): KDP operon transcriptional regulatory protein KdpE [K07667]
* NCTC11466_03261: potassium-transporting ATPase subunit
* kdpB (NCTC11466_03262): Potassium-transporting ATPase [K01547; EC 7.2.2.6]
* NCTC11466_03263: potassium-transporting ATPase subunit
